L-methionine biosynthesis via de novo pathway in Lentilactobacillus otakiensis DSM 19908 = JCM 15040

Class: Amino-acid biosynthesis. Proteins placed by automatic annotation (unreviewed entries).

Sub-pathway: L-homoserine from L-aspartate
Step 1 of 3: aspartate kinase (EC 2.7.2.4). Genes: LOT_1336 (S4NS71), LOT_1798 (S4PQI1)
  L-aspartate + ATP = 4-phospho-L-aspartate + ADP [RHEA:23776]
Step 2 of 3: aspartate-semialdehyde dehydrogenase (EC 1.2.1.11). Genes: asd (LOT_1328, S4PPZ9)
  L-aspartate 4-semialdehyde + phosphate + NADP(+) = 4-phospho-L-aspartate + NADPH + H(+) [RHEA:24284]
Step 3 of 3: homoserine dehydrogenase (EC 1.1.1.3). Genes: LOT_1797 (S4NEA4)
  L-homoserine + NADP(+) = L-aspartate 4-semialdehyde + NADPH + H(+) [RHEA:15761]

Sub-pathway: L-methionine from L-homocysteine (MetE route)
Step 1 of 1: 5-methyltetrahydropteroyltriglutamate--homocysteine S-methyltransferase (EC 2.1.1.14). Genes: metE (LOT_0724, S4NJV8)
  5-methyltetrahydropteroyltri-L-glutamate + L-homocysteine = tetrahydropteroyltri-L-glutamate + L-methionine [RHEA:21196]

Sub-pathway: O-acetyl-L-homoserine from L-homoserine
Step 1 of 1: homoserine O-acetyltransferase (EC 2.3.1.31). Genes: metAA (LOT_1145, S4NHF8)
  L-homoserine + acetyl-CoA = O-acetyl-L-homoserine + CoA [RHEA:13701]
